Ether lipid metabolism - Acinetobacter indicus
KEGG pathway aid00565
Organism: Acinetobacter indicus (Prokaryotes > Bacteria > other Gammaproteobacteria > Acinetobacter)
The steps and any description are KEGG's general ones. This genome's genes are matched to them by orthology.
Class: Metabolism > Lipid metabolism

Reactions
O-1-Alk-1-enyl-2-acyl-sn-glycero-3-phosphoethanolamine => 1-(1-Alkenyl)-sn-glycero-3-phosphoethanolamine. O-1-Alk-1-enyl-2-acyl-sn-glycero-3-phosphoethanolamine + H2O <=> 1-(1-Alkenyl)-sn-glycero-3-phosphoethanolamine + Carboxylate (R07379, EC 3.1.1.4). Catalysed by phospholipase A1/A2: CTZ23_07665.
1-Radyl-2-acyl-sn-glycero-3-phosphocholine => 1-Organyl-2-lyso-sn-glycero-3-phosphocholine. 1-Radyl-2-acyl-sn-glycero-3-phosphocholine + H2O <=> 1-Organyl-2-lyso-sn-glycero-3-phosphocholine + Carboxylate (R07387, EC 3.1.1.4). Catalysed by phospholipase A1/A2: CTZ23_07665.
